Organism: Arabidopsis thaliana
Source: MapMan bin assignment (MapMan store resource 532)

Genes assigned to this bin (1):
- OPR3 (oxophytodienoate-reductase 3)

MapMan bin: Phytohormone action > jasmonic acid > biosynthesis > oxophytodienoate reductase (OPR3)
Identifier: 11.7.1.6
Parent bin: Phytohormone action > jasmonic acid > biosynthesis
